Organism: Streptomyces palmae. Proteins placed by automatic annotation (unreviewed entries).

Sub-pathway: CoA from (R)-pantothenate
Step 1 of 5: pantothenate kinase (EC 2.7.1.33). Genes: coaX (E4099_24470, A0A4Z0GHN1), coaA (E4099_23410, A0A4Z0GN43)
  (R)-pantothenate + ATP = (R)-4'-phosphopantothenate + ADP + H(+) [RHEA:16373]
Step 3 of 5: phosphopantothenoylcysteine decarboxylase (EC 4.1.1.36); phosphopantothenate--cysteine ligase (CTP) (EC 6.3.2.5). Genes: coaBC (E4099_03765, A0A4Z0HER3)
  N-[(R)-4-phosphopantothenoyl]-L-cysteine + H(+) = (R)-4'-phosphopantetheine + CO2 [RHEA:16793]
  (R)-4'-phosphopantothenate + L-cysteine + CTP = N-[(R)-4-phosphopantothenoyl]-L-cysteine + CMP + diphosphate + H(+) [RHEA:19397]
Step 4 of 5: pantetheine-phosphate adenylyltransferase (EC 2.7.7.3). Genes: coaD (E4099_28395, A0A4Z0G952)
  (R)-4'-phosphopantetheine + ATP + H(+) = 3'-dephospho-CoA + diphosphate [RHEA:19801]
Step 5 of 5: dephospho-CoA kinase (EC 2.7.1.24). Genes: coaE (E4099_23920, A0A4Z0GM28)
  3'-dephospho-CoA + ATP = ADP + CoA + H(+) [RHEA:18245]

Pathway: coenzyme A biosynthesis (cofactor biosynthesis) in Streptomyces palmae.
